# Protein biosynthesis > organelle machinery > mitochondrial ribosome > large ribosomal subunit proteome > component mtRPL4

Organism: Zostera marina
Source: MapMan bin assignment (PLAZA 5.0)

Genes assigned to this bin (2):
- Zosma05g33680
- Zosma06g21800

Identifier: 17.7.1.1.5
Parent bin: Protein biosynthesis > organelle machinery > mitochondrial ribosome > large ribosomal subunit proteome
